Organism: Sequoiadendron giganteum
Source: MapMan bin assignment (PLAZA 5.0)

Genes assigned to this bin (3):
- SEGI_19312
- SEGI_25520
- SEGI_39357

MapMan bin: Lipid metabolism > glycerolipid biosynthesis > diacylglycerol > phosphatidate phosphatase (LPP-epsilon)
Identifier: 5.2.2.4
Parent bin: Lipid metabolism > glycerolipid biosynthesis > diacylglycerol
